Pathway: Novobiocin biosynthesis - Saccharolobus caldissimus
KEGG pathway scas00401
Organism: Saccharolobus caldissimus (Prokaryotes > Archaea > Thermoproteota > Saccharolobus)
Derived from the reference map by orthology, which does not show that the pathway is active here.
Only part of this genome's gene assignments is listed here.
Class: Metabolism > Biosynthesis of other secondary metabolites

[Reactions]
  L-Tyrosine <=> 3-(4-Hydroxyphenyl)pyruvate. L-Tyrosine + 2-Oxoglutarate <=> 3-(4-Hydroxyphenyl)pyruvate + L-Glutamate (R00734, EC 2.6.1.1, 2.6.1.9). Catalysed by aspartate aminotransferase: SACC_07860; histidinol-phosphate aminotransferase: SACC_03850, SACC_05800.
  Prephenate => 3-(4-Hydroxyphenyl)pyruvate. Prephenate + NAD+ <=> 3-(4-Hydroxyphenyl)pyruvate + CO2 + NADH + H+ (R01728, EC 1.3.1.12). Catalysed by chorismate mutase / prephenate dehydrogenase: SACC_02140.
